EMBL GEMs Kitasatospora cheerisanensis KCTC 2395: Pyruvate metabolism
Organism: Kitasatospora cheerisanensis KCTC 2395
14 reactions and 16 genes.
The model file names no subsystems; reactions are grouped by the subsystem or pathway that their identifiers have in BiGG, VMH, KEGG or MetaCyc, so a group may be only a fragment of its pathway.

reaction | equation | compartment | EC | gene rule | PMID
ACKr: Acetate kinase | Acetate + ATP ⇌ Acetyl phosphate + ADP | cytosol | 2.7.2.15 | WP_035866295.1 | -
PTAr: Phosphotransacetylase | Acetyl-CoA + Phosphate ⇌ Acetyl phosphate + CoA | cytosol | 2.3.1.8 | WP_035866298.1 | -
ACS: Acetyl-CoA synthetase | Acetate + ATP + CoA → Acetyl-CoA + AMP + Diphosphate | cytosol | 6.2.1.1 | WP_035858455.1 or WP_035860442.1 or WP_035863972.1 | -
ACALD: Acetaldehyde dehydrogenase (acetylating) | Acetaldehyde + CoA + NAD+ ⇌ Acetyl-CoA + H+ + NADH | cytosol | 1.2.1.10 | WP_051653037.1 | -
ADHEr: Acetaldehyde dehydrogenase | Acetyl-CoA + 2 H+ + 2 NADH → CoA + Ethanol + 2 NAD+ | cytosol | - | WP_051653037.1 | -
ALCD2x: Alcohol dehydrogenase (ethanol) | Ethanol + NAD+ ⇌ Acetaldehyde + H+ + NADH | cytosol | 1.1.1.71 | WP_035862145.1 or WP_035868778.1 or WP_051653037.1 or WP_084223279.1 | -
ALCD2ir: Alcohol dehydrogenase  reverse rxn  acetaldehyde   ethanol | Acetaldehyde + H+ + NADH → Ethanol + NAD+ | cytosol | 1.1.1.71 | WP_035868778.1 | -
ALR3: Aldose reductase (acetol) | Acetol + H+ + NADPH → (S)-Propane-1,2-diol + NADP+ | cytosol | - | - | -
LacR: Lactate racemase | L-Lactate ⇌ D-Lactate | cytosol | 5.1.2.1 | - | -
LDH_D: D-lactate dehydrogenase | D-Lactate + NAD+ ⇌ H+ + NADH + Pyruvate | cytosol | 1.1.1.28 | WP_035859085.1 | -
PFL: Pyruvate formate lyase | CoA + Pyruvate → Acetyl-CoA + Formate | cytosol | 2.3.1.54 | WP_035862979.1 or (WP_035862979.1 and WP_035862981.1) | -
PFOR: Pyruvate flavodoxin oxidoreductase | CoA + H+ + Pyruvate + Flavodoxin (oxidized) - obsolete → Acetyl-CoA + CO2 + Flavodoxin (reduced) - obsolete | cytosol | 1.2.7.-, 1.2.7.1 | WP_035858410.1 and WP_035868835.1 | -
POX2: Pyruvate Oxidase (2) | H+ + H2O + 1.5 O2 + Phosphate + Pyruvate → Acetyl phosphate + CO2 + 2 Hydrogen peroxide | cytosol | - | WP_035858694.1 | -
LALDO: D-Lactaldehyde NAD+ oxidoreductase (glutathione-formylating) | Reduced glutathione + D-Lactaldehyde + NAD+ ⇌ H+ + (R)-S-Lactoylglutathione + NADH | cytosol | - | WP_035862145.1 or WP_035867234.1 | -